Succinyl-CoA degradation in Hondaea fermentalgiana

Class: Ketone metabolism. Proteins placed by automatic annotation (unreviewed entries).

Sub-pathway: acetoacetyl-CoA from succinyl-CoA
Step 1 of 1: 3-oxoacid CoA-transferase (EC 2.8.3.5). Genes: FCC1311_117731 (A0A2R5GAH6)
  a 3-oxo acid + succinyl-CoA = a 3-oxoacyl-CoA + succinate [RHEA:24564]
